Glycerophospholipid metabolism in [Actinomadura] parvosata subsp. kistnae

Class: Membrane lipid metabolism. Proteins placed by automatic annotation (unreviewed entries).

Member: glycerol-3-phosphate dehydrogenase [NAD(P)(+)] (EC 1.1.1.94); glycerol-3-phosphate dehydrogenase (NAD(+)) (EC 1.1.1.8). Genes: gpsA (BKM31_53700, A0A1V0AG32)
  sn-glycerol 3-phosphate + NAD(+) = dihydroxyacetone phosphate + NADH + H(+) [RHEA:11092]
  sn-glycerol 3-phosphate + NADP(+) = dihydroxyacetone phosphate + NADPH + H(+) [RHEA:11096]
